L-arabinose degradation via L-ribulose in Granulicella tundricola MP5ACTX9

Class: Carbohydrate degradation. Proteins placed by automatic annotation (unreviewed entries).

Sub-pathway: D-xylulose 5-phosphate from L-arabinose (bacterial route)
Step 1 of 3: L-arabinose isomerase (EC 5.3.1.4). Genes: araA (AciX9_1220, E8X4F6)
  beta-L-arabinopyranose = L-ribulose [RHEA:14821]
